Target: Fcer2
Organism: Mus musculus (translated from human by orthology)
Evidence: text mining, prediction, high-throughput screens or automatic expansion of pathway diagrams; not curated as such by hand
Identifier: P20693
Protein name: Low affinity immunoglobulin epsilon Fc receptor

Text-mined or predicted regulation:
1. Rel induces transcription of Fcer2 [GEREDB; PMID 16896156]
2. Spi1 (Transcription factor PU.1) induces transcription of Fcer2 [ENCODE-distal, ENCODE-proximal, GEREDB; PMID 21057087]
3. Spib (Transcription factor Spi-B) induces transcription of Fcer2 [ExTRI, GEREDB; PMID 21057087]
4. Spic (Transcription factor Spi-C) induces transcription of Fcer2 [ExTRI, GEREDB; PMID 21057087]
5. Transcription factors without a cited paper, each regulates transcription of Fcer2: Batf, Bcl3, Bclaf1, Cebpb, Chd2, Ctcf, E2f6, Ep300, Max, Nr2c2, Rad21, Rfx5, Rxra, Smc3, Sp1, Srf, Tbp, Usf1, Usf2, Wrnip1, Yy1, Zbtb33, Zeb1 [ENCODE-distal]; Bcl11a, Ebf1, Mef2a, Nfkb1, Tcf12 [ENCODE-distal, ENCODE-proximal]; E2f4, Stat1 [PAZAR, DoRothEA confidence D]; Mef2c [ENCODE-distal, ReMap, DoRothEA confidence D]; Tfap2c [ENCODE-distal, PAZAR, DoRothEA confidence D]